Pathway: Purine metabolism - Shigella sp. PAMC 28760
KEGG pathway shq00230
Organism: Shigella sp. PAMC 28760 (Prokaryotes > Bacteria > Enterobacteria > Shigella)
Derived from the reference map by orthology, which does not show that the pathway is active here.
Class: Metabolism > Nucleotide metabolism

[De novo purine biosynthesis, PRPP + glutamine => IMP (module M00048, complete in this genome)]
1) 5-Phospho-alpha-D-ribose 1-diphosphate + L-Glutamine => 5-Phosphoribosylamine. 5-Phosphoribosylamine + Diphosphate + L-Glutamate <=> L-Glutamine + 5-Phospho-alpha-D-ribose 1-diphosphate + H2O (R01072, EC 2.4.2.14). Catalysed by amidophosphoribosyltransferase: A0259_15380.
2) 5-Phosphoribosylamine => 5'-Phosphoribosylglycinamide. ATP + 5-Phosphoribosylamine + Glycine <=> ADP + Orthophosphate + 5'-Phosphoribosylglycinamide (R04144, EC 6.3.4.13). Catalysed by phosphoribosylamine---glycine ligase: A0259_01615.
3) 5'-Phosphoribosylglycinamide => 5'-Phosphoribosyl-N-formylglycinamide. 10-Formyltetrahydrofolate + 5'-Phosphoribosylglycinamide <=> Tetrahydrofolate + 5'-Phosphoribosyl-N-formylglycinamide (R04325, EC 2.1.2.2). Catalysed by phosphoribosylglycinamide formyltransferase 1: purN (A0259_16210). Alternatively: Formate + ATP + 5'-Phosphoribosylglycinamide <=> ADP + Orthophosphate + 5'-Phosphoribosyl-N-formylglycinamide (R06974, EC 6.3.1.21). Catalysed by phosphoribosylglycinamide formyltransferase 2: A0259_13365.
4) 5'-Phosphoribosyl-N-formylglycinamide => 2-(Formamido)-N1-(5'-phosphoribosyl)acetamidine. ATP + 5'-Phosphoribosyl-N-formylglycinamide + L-Glutamine + H2O <=> ADP + Orthophosphate + 2-(Formamido)-N1-(5'-phosphoribosyl)acetamidine + L-Glutamate (R04463, EC 6.3.5.3). Catalysed by phosphoribosylformylglycinamidine synthase: A0259_16510.
5) 2-(Formamido)-N1-(5'-phosphoribosyl)acetamidine => Aminoimidazole ribotide. ATP + 2-(Formamido)-N1-(5'-phosphoribosyl)acetamidine <=> ADP + Orthophosphate + Aminoimidazole ribotide (R04208, EC 6.3.3.1). Catalysed by phosphoribosylformylglycinamidine cyclo-ligase: A0259_16205.
6) Aminoimidazole ribotide => 5-Carboxyamino-1-(5-phospho-D-ribosyl)imidazole. ATP + Aminoimidazole ribotide + HCO3- <=> ADP + Orthophosphate + 5-Carboxyamino-1-(5-phospho-D-ribosyl)imidazole (R07404, EC 6.3.4.18). Catalysed by 5-(carboxyamino)imidazole ribonucleotide synthase: A0259_06275.
7) 5-Carboxyamino-1-(5-phospho-D-ribosyl)imidazole <=> 1-(5-Phospho-D-ribosyl)-5-amino-4-imidazolecarboxylate (R07405, EC 5.4.99.18). Catalysed by 5-(carboxyamino)imidazole ribonucleotide mutase: purE (A0259_06280).
8) 1-(5-Phospho-D-ribosyl)-5-amino-4-imidazolecarboxylate <=> 1-(5'-Phosphoribosyl)-5-amino-4-(N-succinocarboxamide)-imidazole. ATP + 1-(5-Phospho-D-ribosyl)-5-amino-4-imidazolecarboxylate + L-Aspartate <=> ADP + Orthophosphate + 1-(5'-Phosphoribosyl)-5-amino-4-(N-succinocarboxamide)-imidazole (R04591, EC 6.3.2.6). Catalysed by phosphoribosylaminoimidazole-succinocarboxamide synthase: A0259_16085.
9) 1-(5'-Phosphoribosyl)-5-amino-4-(N-succinocarboxamide)-imidazole <=> 1-(5'-Phosphoribosyl)-5-amino-4-imidazolecarboxamide. 1-(5'-Phosphoribosyl)-5-amino-4-(N-succinocarboxamide)-imidazole <=> Fumarate + 1-(5'-Phosphoribosyl)-5-amino-4-imidazolecarboxamide (R04559, EC 4.3.2.2). Catalysed by adenylosuccinate lyase: A0259_09810.
10) 1-(5'-Phosphoribosyl)-5-amino-4-imidazolecarboxamide => 1-(5'-Phosphoribosyl)-5-formamido-4-imidazolecarboxamide. 10-Formyltetrahydrofolate + 1-(5'-Phosphoribosyl)-5-amino-4-imidazolecarboxamide <=> Tetrahydrofolate + 1-(5'-Phosphoribosyl)-5-formamido-4-imidazolecarboxamide (R04560, EC 2.1.2.3). Catalysed by phosphoribosylaminoimidazolecarboxamide formyltransferase / IMP cyclohydrolase: purH (A0259_01620).
11) 1-(5'-Phosphoribosyl)-5-formamido-4-imidazolecarboxamide <=> IMP. IMP + H2O <=> 1-(5'-Phosphoribosyl)-5-formamido-4-imidazolecarboxamide (R01127, EC 3.5.4.10). Catalysed by phosphoribosylaminoimidazolecarboxamide formyltransferase / IMP cyclohydrolase: purH.

[Adenine ribonucleotide degradation, AMP => Urate (module M00958, complete in this genome)]
1) AMP => IMP. Reaction R00181. No gene is listed for this step.
2) IMP => Inosine. IMP + H2O <=> Inosine + Orthophosphate (R01126, EC 3.1.3.5, 3.1.3.-). Catalysed by 5'-nucleotidase: A0259_07045; 5'/3'-nucleotidase: surE (A0259_17320); 5'-nucleotidase / UDP-sugar diphosphatase: ushA (A0259_06075); GMP/IMP 5'-nucleotidase: A0259_20750.
3) From the substrate of step 1: AMP => Adenosine. AMP + H2O <=> Adenosine + Orthophosphate (R00183, EC 3.1.3.5). Catalysed by 5'-nucleotidase: A0259_07045; 5'/3'-nucleotidase: surE; 5'-nucleotidase / UDP-sugar diphosphatase: ushA.
4) Adenosine => Inosine. Adenosine + H2O <=> Inosine + Ammonia (R01560, EC 3.5.4.4). Catalysed by adenosine deaminase: A0259_12140; purine-nucleoside/S-methyl-5'-thioadenosine phosphorylase / adenosine deaminase: A0259_16725.
5) Inosine <=> Hypoxanthine. Inosine + Orthophosphate <=> Hypoxanthine + alpha-D-Ribose 1-phosphate (R01863, EC 2.4.2.1). Catalysed by purine-nucleoside phosphorylase: deoD (A0259_03715); purine-nucleoside/S-methyl-5'-thioadenosine phosphorylase / adenosine deaminase: A0259_16725; purine/pyrimidine-nucleoside phosphorylase: A0259_05595.
6) Hypoxanthine => Xanthine. Hypoxanthine + NAD+ + H2O <=> Xanthine + NADH + H+ (R01768, EC 1.17.1.4). Catalysed by xanthine dehydrogenase molybdenum-binding subunit: A0259_17890; xanthine dehydrogenase YagR molybdenum-binding subunit: A0259_05095; xanthine dehydrogenase YagS FAD-binding subunit: A0259_05100; xanthine dehydrogenase FAD-binding subunit: A0259_17895; xanthine dehydrogenase iron-sulfur-binding subunit: A0259_17900; xanthine dehydrogenase YagT iron-sulfur-binding subunit: A0259_05105.
7) Xanthine => Urate. Xanthine + NAD+ + H2O <=> Urate + NADH + H+ (R02103, EC 1.17.1.4). Catalysed by xanthine dehydrogenase molybdenum-binding subunit: A0259_17890; xanthine dehydrogenase YagR molybdenum-binding subunit: A0259_05095; xanthine dehydrogenase YagS FAD-binding subunit: A0259_05100; xanthine dehydrogenase FAD-binding subunit: A0259_17895; xanthine dehydrogenase iron-sulfur-binding subunit: A0259_17900; xanthine dehydrogenase YagT iron-sulfur-binding subunit: A0259_05105.

[Guanine ribonucleotide biosynthesis, IMP => GDP,GTP (module M00050, complete in this genome)]
1) IMP => Xanthosine 5'-phosphate. IMP + NAD+ + H2O <=> Xanthosine 5'-phosphate + NADH + H+ (R01130, EC 1.1.1.205). Catalysed by IMP dehydrogenase: A0259_16255.
2) Xanthosine 5'-phosphate => GMP. ATP + Xanthosine 5'-phosphate + Ammonia <=> AMP + Diphosphate + GMP (R01230, EC 6.3.5.2). Catalysed by GMP synthase (glutamine-hydrolysing): guaA (A0259_16250). Alternatively: ATP + Xanthosine 5'-phosphate + L-Glutamine + H2O <=> AMP + Diphosphate + GMP + L-Glutamate (R01231, EC 6.3.5.2). Catalysed by GMP synthase (glutamine-hydrolysing): guaA.
3) GMP <=> GDP. ATP + GMP <=> ADP + GDP (R00332, EC 2.7.4.8). Catalysed by guanylate kinase: gmk (A0259_22105).
4) GDP <=> GTP. ATP + GDP <=> ADP + GTP (R00330, EC 2.7.4.6). Catalysed by nucleoside-diphosphate kinase: A0259_16305.

[Adenine ribonucleotide biosynthesis, IMP => ADP,ATP (module M00049, complete in this genome)]
1) IMP => N6-(1,2-Dicarboxyethyl)-AMP. GTP + IMP + L-Aspartate <=> GDP + Orthophosphate + N6-(1,2-Dicarboxyethyl)-AMP (R01135, EC 6.3.4.4). Catalysed by adenylosuccinate synthase: A0259_02525.
2) N6-(1,2-Dicarboxyethyl)-AMP => AMP. N6-(1,2-Dicarboxyethyl)-AMP <=> Fumarate + AMP (R01083, EC 4.3.2.2). Catalysed by adenylosuccinate lyase: A0259_09810.
3) AMP <=> ADP. ATP + AMP <=> 2 ADP (R00127, EC 2.7.4.3). Catalysed by adenylate kinase: adk (A0259_06045).
4) ADP <=> ATP. ATP + NDP <=> ADP + Nucleoside triphosphate (R00331, EC 2.7.4.6). Catalysed by nucleoside-diphosphate kinase: A0259_16305.

[Deoxyribonucleotide biosynthesis, ADP/GDP/CDP/UDP => dATP/dGTP/dCTP/dUTP (module M00053, complete in this genome)]
1) ADP => dADP. dADP + Thioredoxin disulfide + H2O <=> Thioredoxin + ADP (R02017, EC 1.17.4.1). Catalysed by ribonucleoside-diphosphate reductase alpha chain: A0259_14990, A0259_16970; ribonucleoside-diphosphate reductase beta chain: A0259_16975, A0259_14995.
2) dADP <=> dATP. ATP + dADP <=> ADP + dATP (R01137, EC 2.7.4.6). Catalysed by nucleoside-diphosphate kinase: A0259_16305.
3) New starting compound: GDP => dGDP. dGDP + Thioredoxin disulfide + H2O <=> GDP + Thioredoxin (R02019, EC 1.17.4.1). Catalysed by ribonucleoside-diphosphate reductase alpha chain: A0259_14990, A0259_16970; ribonucleoside-diphosphate reductase beta chain: A0259_16975, A0259_14995.
4) dGDP <=> dGTP. ATP + dGDP <=> ADP + dGTP (R01857, EC 2.7.4.6). Catalysed by nucleoside-diphosphate kinase: A0259_16305.
5) New starting compound: CDP => dCDP. dCDP + Thioredoxin disulfide + H2O <=> Thioredoxin + CDP (R02024, EC 1.17.4.1). Catalysed by ribonucleoside-diphosphate reductase alpha chain: A0259_14990, A0259_16970; ribonucleoside-diphosphate reductase beta chain: A0259_16975, A0259_14995.
6) dCDP => dCTP. ATP + dCDP <=> ADP + dCTP (R02326, EC 2.7.4.6). Catalysed by nucleoside-diphosphate kinase: A0259_16305.
7) New starting compound: UDP => dUDP. dUDP + Thioredoxin disulfide + H2O <=> Thioredoxin + UDP (R02018, EC 1.17.4.1). Catalysed by ribonucleoside-diphosphate reductase alpha chain: A0259_14990, A0259_16970; ribonucleoside-diphosphate reductase beta chain: A0259_16975, A0259_14995.
8) dUDP => dUTP. ATP + dUDP <=> ADP + dUTP (R02331, EC 2.7.4.6). Catalysed by nucleoside-diphosphate kinase: A0259_16305.

[Guanine ribonucleotide degradation, GMP => Urate (module M00959, complete in this genome)]
1) GMP => Guanosine. GMP + H2O <=> Guanosine + Orthophosphate (R01227, EC 3.1.3.5, 3.1.3.-). Catalysed by 5'-nucleotidase: A0259_07045; 5'/3'-nucleotidase: surE; 5'-nucleotidase / UDP-sugar diphosphatase: ushA; GMP/IMP 5'-nucleotidase: A0259_20750.
2) Guanosine <=> Guanine. Guanosine + Orthophosphate <=> Guanine + alpha-D-Ribose 1-phosphate (R02147, EC 2.4.2.1). Catalysed by purine-nucleoside phosphorylase: deoD; purine-nucleoside/S-methyl-5'-thioadenosine phosphorylase / adenosine deaminase: A0259_16725; purine/pyrimidine-nucleoside phosphorylase: A0259_05595.
3) Guanine => Xanthine. Guanine + H2O <=> Xanthine + Ammonia (R01676, EC 3.5.4.3). Catalysed by guanine deaminase: A0259_17975.
4) Xanthine => Urate. Reaction R02103 (A0259_17890, A0259_05095, A0259_05100, A0259_17895, A0259_17900, A0259_05105), as in step 7 of module M00958.

[Further reactions]
- 5-Hydroxyisourate => 5-Hydroxy-2-oxo-4-ureido-2,5-dihydro-1H-imidazole-5-carboxylate. 5-Hydroxyisourate + H2O <=> 5-Hydroxy-2-oxo-4-ureido-2,5-dihydro-1H-imidazole-5-carboxylate (R06601, EC 3.5.2.17). Catalysed by 5-hydroxyisourate hydrolase: A0259_13710.
- (S)-Allantoin <=> Allantoate. (S)-Allantoin + H2O <=> Allantoate (R02425, EC 3.5.2.5). Catalysed by allantoinase: A0259_06225.
- D-Ribose 5-phosphate => 5-Phospho-alpha-D-ribose 1-diphosphate. ATP + D-Ribose 5-phosphate <=> AMP + 5-Phospho-alpha-D-ribose 1-diphosphate (R01049, EC 2.7.6.1). Catalysed by ribose-phosphate pyrophosphokinase: A0259_10100.
- 1-(5'-Phosphoribosyl)-5-amino-4-imidazolecarboxamide <=> 5-Amino-4-imidazolecarboxyamide. 1-(5'-Phosphoribosyl)-5-amino-4-imidazolecarboxamide + Diphosphate <=> 5-Amino-4-imidazolecarboxyamide + 5-Phospho-alpha-D-ribose 1-diphosphate (R04378, EC 2.4.2.7). Catalysed by adenine phosphoribosyltransferase: A0259_06020.
- AMP => Adenine. AMP + H2O <=> Adenine + D-Ribose 5-phosphate (R00182, EC 3.2.2.4). Catalysed by AMP nucleosidase: A0259_13770; pyrimidine/purine-5'-nucleotide nucleosidase: A0259_17550.
- Adenine => Hypoxanthine. Adenine + H2O <=> Hypoxanthine + Ammonia (R01244, EC 3.5.4.2). Catalysed by adenine deaminase: A0259_22300.
- Hypoxanthine => IMP. IMP + Diphosphate <=> Hypoxanthine + 5-Phospho-alpha-D-ribose 1-diphosphate (R01132, EC 2.4.2.8). Catalysed by hypoxanthine phosphoribosyltransferase: A0259_04460.
- Adenine <=> Deoxyadenosine. Deoxyadenosine + Orthophosphate <=> Adenine + 2-Deoxy-D-ribose 1-phosphate (R02557, EC 2.4.2.1). Catalysed by purine-nucleoside phosphorylase: deoD.
- dAMP <=> dADP. ATP + dAMP <=> ADP + dADP (R01547, EC 2.7.4.3). Catalysed by adenylate kinase: adk.
- dAMP <=> Deoxyadenosine. dAMP + H2O <=> Deoxyadenosine + Orthophosphate (R02088, EC 3.1.3.5, 3.1.3.89). Catalysed by 5'-nucleotidase: A0259_07045; 5'/3'-nucleotidase: surE; 5'-deoxynucleotidase: A0259_15270; 5'-nucleotidase / UDP-sugar diphosphatase: ushA.
- Deoxyadenosine => Deoxyinosine. Deoxyadenosine + H2O <=> Deoxyinosine + Ammonia (R02556, EC 3.5.4.4). Catalysed by adenosine deaminase: A0259_12140.
- Deoxyinosine <=> Hypoxanthine. Deoxyinosine + Orthophosphate <=> Hypoxanthine + 2-Deoxy-D-ribose 1-phosphate (R02748, EC 2.4.2.1). Catalysed by purine-nucleoside phosphorylase: deoD.
- AMP <=> Adenine. AMP + Diphosphate <=> Adenine + 5-Phospho-alpha-D-ribose 1-diphosphate (R00190, EC 2.4.2.7). Catalysed by adenine phosphoribosyltransferase: A0259_06020.
- Inosine <=> IMP. ATP + Inosine <=> ADP + IMP (R01131, EC 2.7.1.73). Catalysed by inosine kinase: A0259_06060.
- Adenosine <=> Adenine. Adenosine + Orthophosphate <=> Adenine + alpha-D-Ribose 1-phosphate (R01561, EC 2.4.2.1). Catalysed by purine-nucleoside phosphorylase: deoD; purine-nucleoside/S-methyl-5'-thioadenosine phosphorylase / adenosine deaminase: A0259_16725; purine/pyrimidine-nucleoside phosphorylase: A0259_05595.
- Xanthine => Xanthosine 5'-phosphate. Xanthosine 5'-phosphate + Diphosphate <=> Xanthine + 5-Phospho-alpha-D-ribose 1-diphosphate (R02142, EC 2.4.2.22, 2.4.2.8). Catalysed by hypoxanthine phosphoribosyltransferase: A0259_04460; xanthine phosphoribosyltransferase: A0259_05045.
- Xanthosine 5'-phosphate => Xanthosine. Xanthosine 5'-phosphate + H2O <=> Xanthosine + Orthophosphate (R02719, EC 3.1.3.5). Catalysed by 5'-nucleotidase: A0259_07045; 5'/3'-nucleotidase: surE; 5'-nucleotidase / UDP-sugar diphosphatase: ushA.
- Xanthosine <=> Xanthine. Xanthosine + Orthophosphate <=> Xanthine + alpha-D-Ribose 1-phosphate (R02297, EC 2.4.2.1). Catalysed by purine-nucleoside phosphorylase: deoD; purine/pyrimidine-nucleoside phosphorylase: A0259_05595.
- Allantoate => (S)-Ureidoglycine. Allantoate + H2O <=> (S)-Ureidoglycine + Ammonia + CO2 (R02423, EC 3.5.3.9). Catalysed by allantoate deiminase: A0259_06245.
- (S)-Ureidoglycine => (S)-Ureidoglycolate. (S)-Ureidoglycine + H2O <=> (S)-Ureidoglycolate + Ammonia (R05554, EC 3.5.3.26). Catalysed by (S)-ureidoglycine aminohydrolase: A0259_06240.
- (S)-Ureidoglycolate <=> Urea + Glyoxylate. (S)-Ureidoglycolate <=> Glyoxylate + Urea (R00776, EC 4.3.2.3). Catalysed by ureidoglycolate lyase: A0259_06195.
- (S)-Ureidoglycolate => Oxalureate. (S)-Ureidoglycolate + NAD+ <=> Oxalureate + NADH + H+ (R02935, EC 1.1.1.350). Catalysed by ureidoglycolate dehydrogenase (NAD+): A0259_06250.
- Carbamoyl phosphate => HCO3- + Ammonia. ATP + Ammonia + HCO3- <=> ADP + Carbamoyl phosphate + H2O (R00150, EC 2.7.2.2). Catalysed by carbamate kinase: A0259_06270, A0259_05290, A0259_00645, A0259_17930.
- (S)-Ureidoglycolate => Oxalureate. (S)-Ureidoglycolate + NADP+ <=> Oxalureate + NADPH + H+ (R02936, EC 1.1.1.154). Catalysed by ureidoglycolate dehydrogenase (NAD+): A0259_06250.
- P1,P4-Bis(5'-adenosyl)tetraphosphate => ADP. P1,P4-Bis(5'-adenosyl)tetraphosphate + H2O <=> 2 ADP (R00125, EC 3.6.1.41). Catalysed by bis(5'-nucleosyl)-tetraphosphatase (symmetrical): apaH (A0259_04085).
- ATP => AMP. ATP + H2O <=> AMP + Diphosphate (R00087, EC 3.6.1.9). Catalysed by nucleoside triphosphate diphosphatase: mazG (A0259_17475).
- ATP => 3',5'-Cyclic AMP. ATP <=> 3',5'-Cyclic AMP + Diphosphate (R00089, EC 4.6.1.1). Catalysed by adenylate cyclase, class 1: cyaA (A0259_00490).
- 3',5'-Cyclic AMP => AMP. 3',5'-Cyclic AMP + H2O <=> AMP (R00191, EC 3.1.4.53). Catalysed by 3',5'-cyclic-AMP phosphodiesterase: A0259_18895.
- ATP => dATP. ATP + Formate <=> dATP + CO2 + H2O (R11634, EC 1.1.98.6). Catalysed by ribonucleoside-triphosphate reductase (formate): A0259_02840.
- GMP => IMP. IMP + Ammonia + NADP+ <=> GMP + NADPH + H+ (R01134, EC 1.7.1.7). Catalysed by GMP reductase: A0259_04355.
- GMP <=> Guanosine. ATP + Guanosine <=> ADP + GMP (R01228, EC 2.7.1.73). Catalysed by inosine kinase: A0259_06060.
- Guanine => GMP. GMP + Diphosphate <=> Guanine + 5-Phospho-alpha-D-ribose 1-diphosphate (R01229, EC 2.4.2.22, 2.4.2.8). Catalysed by hypoxanthine phosphoribosyltransferase: A0259_04460; xanthine phosphoribosyltransferase: A0259_05045.
- dGTP => dGMP. dGTP + H2O <=> dGMP + Diphosphate (R01855, EC 3.6.1.-). Catalysed by XTP/dITP diphosphohydrolase: A0259_18330.
- dGMP <=> Deoxyguanosine. dGMP + H2O <=> Deoxyguanosine + Orthophosphate (R01968, EC 3.1.3.5, 3.1.3.89). Catalysed by 5'-nucleotidase: A0259_07045; 5'/3'-nucleotidase: surE; 5'-deoxynucleotidase: A0259_15270; 5'-nucleotidase / UDP-sugar diphosphatase: ushA.
- dGMP <=> dGDP. ATP + dGMP <=> ADP + dGDP (R02090, EC 2.7.4.8). Catalysed by guanylate kinase: gmk.
- N6-Succino-2-amino-2'-deoxyadenylate => dZMP. N6-Succino-2-amino-2'-deoxyadenylate <=> dZMP + Fumarate (R12851, EC 4.3.2.2). Catalysed by adenylosuccinate lyase: A0259_09810.
- dZMP => dZDP. dZMP + ATP <=> dZDP + ADP (R12852, EC 2.7.4.8). Catalysed by guanylate kinase: gmk.
- dZDP => dZTP. dZDP + ATP <=> dZTP + ADP (R12853, EC 2.7.4.6). Catalysed by nucleoside-diphosphate kinase: A0259_16305.
- Deoxyguanosine <=> Guanine. Deoxyguanosine + Orthophosphate <=> Guanine + 2-Deoxy-D-ribose 1-phosphate (R01969, EC 2.4.2.1). Catalysed by purine-nucleoside phosphorylase: deoD.
- dGTP => Deoxyguanosine. dGTP + H2O <=> Deoxyguanosine + Triphosphate (R01856, EC 3.1.5.1). Catalysed by dGTPase: dgt (A0259_04650).
- GTP => GMP. GTP + H2O <=> GMP + Diphosphate (R00426, EC 3.6.1.9). Catalysed by nucleoside triphosphate diphosphatase: mazG.
- GTP => Guanosine 3'-diphosphate 5'-triphosphate. ATP + GTP <=> AMP + Guanosine 3'-diphosphate 5'-triphosphate (R00429, EC 2.7.6.5). Catalysed by GTP pyrophosphokinase: relA (A0259_17490); GTP diphosphokinase / guanosine-3',5'-bis(diphosphate) 3'-diphosphatase: A0259_22115.
- Guanosine 3'-diphosphate 5'-triphosphate <=> Guanosine 3',5'-bis(diphosphate). Guanosine 3'-diphosphate 5'-triphosphate + H2O <=> Guanosine 3',5'-bis(diphosphate) + Orthophosphate (R03409, EC 3.6.1.11, 3.6.1.40). Catalysed by exopolyphosphatase / guanosine-5'-triphosphate,3'-diphosphate pyrophosphatase: A0259_00345, A0259_16220.
- Guanosine 3',5'-bis(diphosphate) <=> GDP. Guanosine 3',5'-bis(diphosphate) + H2O <=> GDP + Diphosphate (R00336, EC 3.1.7.2). Catalysed by GTP diphosphokinase / guanosine-3',5'-bis(diphosphate) 3'-diphosphatase: A0259_22115.
- GTP => 3',5'-Cyclic GMP. GTP <=> 3',5'-Cyclic GMP + Diphosphate (R00434, EC 4.6.1.1). Catalysed by adenylate cyclase, class 1: cyaA.
- GTP => dGTP. GTP + Formate <=> dGTP + CO2 + H2O (R11633, EC 1.1.98.6). Catalysed by ribonucleoside-triphosphate reductase (formate): A0259_02840.
- ITP => IDP. ITP + H2O <=> IDP + Orthophosphate (R00719, EC 3.6.1.73). Catalysed by inosine/xanthosine triphosphatase: yjjX (A0259_03770).
- IDP <=> ITP. ATP + IDP <=> ADP + ITP (R00722, EC 2.7.4.6). Catalysed by nucleoside-diphosphate kinase: A0259_16305.
- ITP => IMP. ITP + H2O <=> IMP + Diphosphate (R00720, EC 3.6.1.66). Catalysed by XTP/dITP diphosphohydrolase: A0259_18330; nucleoside triphosphate diphosphatase: mazG.
- ADP-ribose => D-Ribose 5-phosphate. ADP-ribose + H2O <=> AMP + D-Ribose 5-phosphate (R01054, EC 3.6.1.13, 3.6.1.-). Catalysed by ADP-ribose diphosphatase: nudF (A0259_18905); ADP compounds hydrolase: nudE (A0259_20740).
- alpha-D-Ribose 1-phosphate <=> D-Ribose 5-phosphate (R01057, EC 5.4.2.2, 5.4.2.7). Catalysed by phosphoglucomutase: A0259_07120; phosphopentomutase: A0259_20655, A0259_03710.
- XTP => Xanthosine 5'-phosphate. XTP + H2O <=> Xanthosine 5'-phosphate + Diphosphate (R02720, EC 3.6.1.66). Catalysed by XTP/dITP diphosphohydrolase: A0259_18330.
- dIDP <=> dITP. ATP + dIDP <=> ADP + dITP (R03530, EC 2.7.4.6). Catalysed by nucleoside-diphosphate kinase: A0259_16305.
- dITP => 2'-Deoxyinosine 5'-phosphate. dITP + H2O <=> 2'-Deoxyinosine 5'-phosphate + Diphosphate (R03531, EC 3.6.1.66). Catalysed by XTP/dITP diphosphohydrolase: A0259_18330.
- 2',3'-Cyclic AMP => 3'-AMP. 2',3'-Cyclic AMP + H2O <=> 3'-AMP (R03537, EC 3.1.4.16). Catalysed by 2',3'-cyclic-nucleotide 2'-phosphodiesterase / 3'-nucleotidase: cpdB (A0259_02735).
- 3'-AMP => Adenosine. 3'-AMP + H2O <=> Adenosine + Orthophosphate (R01562, EC 3.1.3.6). Catalysed by 2',3'-cyclic-nucleotide 2'-phosphodiesterase / 3'-nucleotidase: cpdB; 5'/3'-nucleotidase: surE.
- 2',3'-Cyclic GMP => Guanosine 3'-phosphate. 2',3'-Cyclic GMP + H2O <=> Guanosine 3'-phosphate (R05135, EC 3.1.4.16). Catalysed by 2',3'-cyclic-nucleotide 2'-phosphodiesterase / 3'-nucleotidase: cpdB.
- Guanosine 3'-phosphate => Guanosine. Guanosine 3'-phosphate + H2O <=> Guanosine + Orthophosphate (R02148, EC 3.1.3.6). Catalysed by 2',3'-cyclic-nucleotide 2'-phosphodiesterase / 3'-nucleotidase: cpdB; 5'/3'-nucleotidase: surE.
- Sulfate => Adenylyl sulfate. ATP + Sulfate <=> Diphosphate + Adenylyl sulfate (R00529, EC 2.7.7.4). Catalysed by sulfate adenylyltransferase subunit 1: cysN (A0259_17355); sulfate adenylyltransferase subunit 2: A0259_17360.
- Adenylyl sulfate => 3'-Phosphoadenylyl sulfate. ATP + Adenylyl sulfate <=> ADP + 3'-Phosphoadenylyl sulfate (R00509, EC 2.7.1.25). Catalysed by adenylylsulfate kinase: A0259_17350.

[Modules complete in this genome]
- De novo purine biosynthesis, PRPP + glutamine => IMP (M00048)
- Adenine ribonucleotide biosynthesis, IMP => ADP,ATP (M00049)
- Guanine ribonucleotide biosynthesis, IMP => GDP,GTP (M00050)
- Deoxyribonucleotide biosynthesis, ADP/GDP/CDP/UDP => dATP/dGTP/dCTP/dUTP (M00053)
- PRPP biosynthesis, ribose-5P => PRPP (M00005)
- Guanine ribonucleotide degradation, GMP => Urate (M00959)
- Adenine ribonucleotide degradation, AMP => Urate (M00958)
